Organism: Arachidicoccus soli. Proteins placed by automatic annotation (unreviewed entries).

Sub-pathway: D-glycero-alpha-D-manno-heptose 7-phosphate and D-glycero-beta-D-manno-heptose 7-phosphate from sedoheptulose 7-phosphate
Step 1 of 1: D-sedoheptulose-7-phosphate isomerase (EC 5.3.1.28). Genes: gmhA (D6B99_15395, A0A386HTQ1)
  2 D-sedoheptulose 7-phosphate = D-glycero-alpha-D-manno-heptose 7-phosphate + D-glycero-beta-D-manno-heptose 7-phosphate [RHEA:27489]

Pathway: D-glycero-D-manno-heptose 7-phosphate biosynthesis (carbohydrate biosynthesis) in Arachidicoccus soli.
